# DNA damage response > base excision repair (BER) > formamidopyrimidine-DNA glycosylase (FPG1)

Organism: Lotus japonicus
Source: MapMan bin assignment (MapMan store resource 543)

Genes assigned to this bin (1):
- lotjagi3g1v0007500

Identifier: 14.5.1
Parent bin: DNA damage response > base excision repair (BER)
